Organism: Ligilactobacillus araffinosus DSM 20653. Proteins placed by automatic annotation (unreviewed entries).

Member: glycerol-3-phosphate dehydrogenase [NAD(P)(+)] (EC 1.1.1.94); glycerol-3-phosphate dehydrogenase (NAD(+)) (EC 1.1.1.8). Genes: gpsA (FC64_GL000325, A0A0R1ZEC9)
  sn-glycerol 3-phosphate + NAD(+) = dihydroxyacetone phosphate + NADH + H(+) [RHEA:11092]
  sn-glycerol 3-phosphate + NADP(+) = dihydroxyacetone phosphate + NADPH + H(+) [RHEA:11096]

Pathway: glycerophospholipid metabolism (membrane lipid metabolism) in Ligilactobacillus araffinosus DSM 20653.
